L-phenylalanine degradation in Nonomuraea jiangxiensis

Class: Amino-acid degradation. Proteins placed by automatic annotation (unreviewed entries).

Other members. Genes: SAMN05421869_116177 (A0A1G9CHW4)
